XMP biosynthesis via de novo pathway in Arabidopsis thaliana

Class: Purine metabolism. Proteins placed by automatic annotation (unreviewed entries).

Sub-pathway: XMP from IMP
Step 1 of 1: IMP dehydrogenase (EC 1.1.1.205). Genes: Q8L8U2
  IMP + NAD(+) + H2O = XMP + NADH + H(+) [RHEA:11708]
